# Two-component system - Moorena producens
KEGG pathway mpro02020
Organism: Moorena producens (Prokaryotes > Bacteria > Cyanobacteriota > Moorena)
Genes are placed on KEGG's reference pathway by orthology. The organism may not use every step.
Class: Environmental Information Processing > Signal transduction

[Interactions and regulation (reference wiring, genes placed by orthology)]
  Orthophosphate is linked to BJP34_31590 [phoR]/BJP34_02350 [phoR] (relation type not given).
  BJP34_31590 [phoR]/BJP34_02350 [phoR] activates BJP34_31600 [phoB] and BJP34_29295 [phoB1] by phosphorylation.
  Manganese is linked to BJP34_15255 [manS] (relation type not given).
  BJP34_15255 [manS] activates BJP34_06790 [manR] by phosphorylation.
  BJP34_28690 [nblS] activates BJP34_16400 [nblR] by phosphorylation.
  BJP34_28485 [sasA] activates BJP34_22965 [rpaA] by phosphorylation.
  BJP34_02710 [pilJ]/BJP34_16550 [pilJ]/BJP34_34560 [pilJ] activates BJP34_34575 [pilG] and BJP34_34570 [pilH] by phosphorylation.
  The complex of BJP34_22375 [cheA] + BJP34_22355 [cheW]/BJP34_34565 [cheW] activates BJP34_11900 [cheY] and BJP34_22380 [cheB] by phosphorylation.
  The complex of BJP34_11880 [pixI] group (BJP34_11880 [pixI], BJP34_14745 [pixI], BJP34_16560 [pixI], BJP34_09665 [pixI], BJP34_11925 [pixI]) + BJP34_09670 [pixJ] group (BJP34_09670 [pixJ], BJP34_11920 [pixJ], BJP34_12495 [pixJ], BJP34_14750 [pixJ], BJP34_11875 [pixJ], BJP34_16555 [pixJ]) + BJP34_11865 [pixL] group (BJP34_11865 [pixL], BJP34_14765 [pixL], BJP34_16545 [pixL], BJP34_09675 [pixL]) activates BJP34_11890 [pixG] group (BJP34_11890 [pixG], BJP34_11935 [pixG], BJP34_16570 [pixG], BJP34_22360 [pixG], BJP34_14735 [pixG], BJP34_09660 [pixG]) and BJP34_11885 [pixH] group (BJP34_11885 [pixH], BJP34_11930 [pixH], BJP34_16565 [pixH], BJP34_14730 [pixH], BJP34_02705 [pixH]) by phosphorylation.
  The complex of BJP34_14540 [wspA]/BJP34_14545 [wspA]/BJP34_14560 [wspA] + BJP34_14530 [wspB]/BJP34_14565 [wspD] + BJP34_14570 [wspE] activates BJP34_14575 [wspF] by phosphorylation.
  BJP34_14575 [wspF] inhibits BJP34_14540 [wspA]/BJP34_14545 [wspA]/BJP34_14560 [wspA] by demethylation.
  BJP34_15930 [cph1] activates BJP34_15925 [rcp1] by phosphorylation.
  BJP34_14535 [wspC] activates BJP34_14540 [wspA]/BJP34_14545 [wspA]/BJP34_14560 [wspA] by methylation.
  Tetrathionate is linked to BJP34_12490 [ttrS] (relation type not given).

[Genes]
  BJP34_31590: histidine kinase [K07636; EC 2.7.13.3]
  BJP34_02350: hypothetical protein [K07636; EC 2.7.13.3]
  BJP34_31600: DNA-binding response regulator [K07657]
  BJP34_29295: two-component system response regulator [K07658]
  BJP34_01065: phosphate ABC transporter substrate-binding protein [K02040]
  BJP34_25755: protein sphX [K02040]
  BJP34_25955: phosphate ABC transporter substrate-binding protein PstS [K02040]
  BJP34_25965: phosphate ABC transporter substrate-binding protein PstS [K02040]
  BJP34_05410: ABC transporter substrate-binding protein [K02040]
  BJP34_15635: phosphate-binding protein [K02040]
  BJP34_00035: hypothetical protein [K07662]
  BJP34_32760: heme A synthase [K02259; EC 1.17.99.9]
  BJP34_18675: chromosomal replication initiation protein DnaA [K02313]
  BJP34_15255: two-component sensor histidine kinase [K11520; EC 2.7.13.3]
  BJP34_06790: DNA-binding response regulator [K11521]
  BJP34_28690: PAS domain-containing sensor histidine kinase [K07769; EC 2.7.13.3]
  BJP34_16400: DNA-binding response regulator [K11332]
  BJP34_28485: histidine kinase [K08479; EC 2.7.13.3]
  BJP34_22965: DNA-binding response regulator [K10697]
  BJP34_31625: DNA-binding response regulator [K11329]
  BJP34_34800: D-alanyl-D-alanine dipeptidase [K08641; EC 3.4.13.22]
  BJP34_23640: D-alanyl-D-alanine carboxypeptidase [K07260; EC 3.4.17.14]
  BJP34_32485: NAD-dependent malic enzyme [K00027; EC 1.1.1.38]
  BJP34_07430: two-component sensor histidine kinase [K07678; EC 2.7.13.3]
  BJP34_30200: fatty acid desaturase [K10255; EC 1.14.19.23, 1.14.19.45]
  BJP34_09885: transcriptional regulator [K04751]
  BJP34_01595: transcriptional regulator [K04751]
  BJP34_21485: glutamine synthetase [K01915; EC 6.3.1.2]
  BJP34_33910: type I glutamate--ammonia ligase [K01915; EC 6.3.1.2]
  BJP34_19960: general secretion pathway protein GspH [K02650]
  BJP34_22350: hypothetical protein [K00575; EC 2.1.1.80]
  BJP34_22355: chemotaxis protein CheW [K03408]
  BJP34_34565: chemotaxis protein CheW [K03408]
  BJP34_22375: hybrid sensor histidine kinase/response regulator [K03407; EC 2.7.13.3]
  BJP34_11900: hypothetical protein [K03413]
  BJP34_22380: chemotaxis response regulator protein-glutamate methylesterase [K03412; EC 3.1.1.61, 3.5.1.44]
  BJP34_02710: chemotaxis protein [K02660]
  BJP34_16550: hypothetical protein [K02660]
  BJP34_34560: chemotaxis protein [K02660]
  BJP34_34575: two-component system response regulator [K02657]
  BJP34_34570: two-component system response regulator [K02658]
  BJP34_09670: chemotaxis protein CheD [K11525]
  BJP34_11920: hypothetical protein [K11525]
  BJP34_12495: hypothetical protein [K11525]
  BJP34_14750: hypothetical protein [K11525]
  BJP34_11875: hypothetical protein [K11525]
  BJP34_16555: hypothetical protein [K11525]
  BJP34_11880: chemotaxis protein [K11524]
  BJP34_14745: hypothetical protein [K11524]
  BJP34_16560: chemotaxis protein CheW [K11524]
  BJP34_09665: chemotaxis protein CheW [K11524]
  BJP34_11925: chemotaxis protein [K11524]
  BJP34_11865: hybrid sensor histidine kinase/response regulator [K11526]
  BJP34_14765: hypothetical protein [K11526]
  BJP34_16545: hybrid sensor histidine kinase/response regulator [K11526]
  BJP34_09675: hybrid sensor histidine kinase/response regulator [K11526]
  BJP34_11890: hypothetical protein [K11522]
  BJP34_11935: hypothetical protein [K11522]
  BJP34_16570: response regulator [K11522]
  BJP34_22360: response regulator [K11522]
  BJP34_14735: hypothetical protein [K11522]
  BJP34_09660: two-component system response regulator [K11522]
  BJP34_11885: two-component system response regulator [K11523]
  BJP34_11930: two-component system response regulator [K11523]
  BJP34_16565: two-component system response regulator [K11523]
  BJP34_14730: two-component system response regulator [K11523]
  BJP34_02705: two-component system response regulator [K11523]
  BJP34_14535: hypothetical protein [K13486]
  BJP34_14540: methyl-accepting chemotaxis protein [K13487]
  BJP34_14545: methyl-accepting chemotaxis protein [K13487]
  BJP34_14560: chemotaxis protein [K13487]
  BJP34_14530: chemotaxis protein CheW [K13488]
  BJP34_14565: chemotaxis protein CheW [K13489]
  BJP34_14570: hybrid sensor histidine kinase/response regulator [K13490]
  BJP34_14575: chemotaxis response regulator protein-glutamate methylesterase [K13491; EC 3.1.1.61]
  BJP34_15930: cyanobacterial phytochrome A [K11354; EC 2.7.13.3]
  BJP34_15925: response regulator [K11355]
  BJP34_20385: hypothetical protein [K11443]
  BJP34_12490: phosphate ABC transporter substrate-binding protein [K13040; EC 2.7.13.3]
  BJP34_30380: hypothetical protein [K10914]
  BJP34_23525: transcriptional regulator [K10914]
  BJP34_33450: cyclic nucleotide-binding protein [K10914]
  BJP34_19375: transcriptional regulator [K10914]
  BJP34_04660: hybrid sensor histidine kinase/response regulator [K11356; EC 2.7.13.3]
  BJP34_22680: periplasmic polysaccharide export protein [K01991]
  BJP34_31250: sugar ABC transporter substrate-binding protein [K01991]
  BJP34_32385: sugar ABC transporter substrate-binding protein [K01991]
  BJP34_00130: periplasmic polysaccharide export protein [K01991]
  BJP34_06965: protein tyrosine phosphatase [K25307; EC 3.1.3.48]
  BJP34_02790: UDP-N-acetylglucosamine 2-epimerase [K01791; EC 5.1.3.14]
  BJP34_06265: glycosyl hydrolase family 9 [K01179; EC 3.2.1.4]
  BJP34_32600: glycosyl hydrolase family 5 [K01179; EC 3.2.1.4]
  BJP34_29040: hypothetical protein [K07165]
